# O-Antigen nucleotide sugar biosynthesis - Rhynchophorus ferrugineus (red palm weevil)
KEGG pathway rfg00541
Organism: Rhynchophorus ferrugineus (red palm weevil) (Eukaryotes > Animals > Insects > Coleoptera)
The steps and any description are KEGG's general ones. This genome's genes are matched to them by orthology.
Class: Metabolism > Glycan biosynthesis and metabolism

GDP-L-Fuc biosynthesis, GDP-Man => GDP-L-Fuc (module M01016, complete in this genome):
1) GDP-mannose => GDP-4-dehydro-6-deoxy-D-mannose. GDP-mannose <=> GDP-4-dehydro-6-deoxy-D-mannose + H2O (R00888, EC 4.2.1.47). Catalysed by GDPmannose 4,6-dehydratase: Gmd (143198644).
2) GDP-4-dehydro-6-deoxy-D-mannose => GDP-L-fucose. GDP-L-fucose + NADP+ <=> GDP-4-dehydro-6-deoxy-D-mannose + NADPH + H+ (R05692, EC 1.1.1.271). Catalysed by GDP-L-fucose synthase: Gmer (143193856).

Further reactions:
UDP-glucose => UDP-glucuronate. UDP-glucose + H2O + 2 NAD+ <=> UDP-glucuronate + 2 NADH + 2 H+ (R00286, EC 1.1.1.22). Catalysed by UDPglucose 6-dehydrogenase: sgl (143203802).
N-Acetyl-D-mannosamine 6-phosphate <=> N-Acetylneuraminate 9-phosphate. N-Acetylneuraminate 9-phosphate + Orthophosphate <=> N-Acetyl-D-mannosamine 6-phosphate + Phosphoenolpyruvate + H2O (R04435, EC 2.5.1.56, 2.5.1.57). Catalysed by sialic acid synthase: NANS (143195316).
D-Mannose 6-phosphate => 3-Deoxy-D-glycero-D-galacto-non-2-ulopyranosonate 9-phosphate. Phosphoenolpyruvate + D-Mannose 6-phosphate + H2O <=> 3-Deoxy-D-glycero-D-galacto-non-2-ulopyranosonate 9-phosphate + Orthophosphate (R11439, EC 2.5.1.132). Catalysed by sialic acid synthase: NANS.
D-Mannose 1-phosphate <=> GDP-mannose. GTP + D-Mannose 1-phosphate <=> Diphosphate + GDP-mannose (R00885, EC 2.7.7.13). Catalysed by mannose-1-phosphate guanylyltransferase: Gmppb (143192604), Gmppa (143196470).
N-Acetylneuraminate => N-Acetyl-D-mannosamine. N-Acetylneuraminate <=> N-Acetyl-D-mannosamine + Pyruvate (R01811, EC 4.1.3.3). Catalysed by N-acetylneuraminate lyase: l(2)05714 (143201280), 143201504, 143201505.
D-Glucose 1-phosphate <=> UDP-glucose. UTP + D-Glucose 1-phosphate <=> Diphosphate + UDP-glucose (R00289, EC 2.7.7.9). Catalysed by UTP--glucose-1-phosphate uridylyltransferase: UGP (143201337).
N-Acetyl-alpha-D-glucosamine 1-phosphate => UDP-N-acetyl-alpha-D-glucosamine. UTP + N-Acetyl-alpha-D-glucosamine 1-phosphate <=> Diphosphate + UDP-N-acetyl-alpha-D-glucosamine (R00416, EC 2.7.7.23). Catalysed by UDP-N-acetylglucosamine/UDP-N-acetylgalactosamine diphosphorylase: 143193997, mmy (143197418).

Modules complete in this genome:
GDP-L-Fuc biosynthesis, GDP-Man => GDP-L-Fuc (M01016)
